L-serine biosynthesis in Vulpes vulpes

Class: Amino-acid biosynthesis. Proteins placed by automatic annotation (unreviewed entries).

Sub-pathway: L-serine from 3-phospho-D-glycerate
Step 3 of 3: phosphoserine phosphatase (EC 3.1.3.3). Genes: PSPH (A0A3Q7TTX4)
  O-phospho-D-serine + H2O = D-serine + phosphate [RHEA:24873]
  O-phospho-L-serine + H2O = L-serine + phosphate [RHEA:21208]
